Activation of BH3-only proteins

Organism: Mus musculus
Source: Reactome R-MMU-114452; GO: positive regulation of protein localization to mitochondrion (GO:1903749)

Inferred computationally, by protein orthology, from the curated human pathway; names of forms and residue numbers follow that pathway's proteins.

Parent pathway: Intrinsic Pathway for Apoptosis
Child pathways:
- Activation of BIM and translocation to mitochondria
- Activation of BAD and translocation to mitochondria
- Activation of BMF and translocation to mitochondria
- Activation of NOXA and translocation to mitochondria

Evidence (PubMed): 14634621, 12209154

Genes (sub-pathways included) (18): Bad, Bcl2, Bcl2l11, Bid, Bmf, Dynll1, Dynll2, Mapk8, Pmaip1, Ppp3cc, Ppp3r1, Sfn, Ywhab, Ywhae, Ywhag, Ywhah, Ywhaq, Ywhaz